L-threonine degradation via oxydo-reductase pathway in Albidovulum aquaemixtae

Class: Amino-acid degradation. Proteins placed by automatic annotation (unreviewed entries).

Sub-pathway: glycine from L-threonine
Step 2 of 2: glycine C-acetyltransferase (EC 2.3.1.29). Genes: kbl (DEA8626_02727, A0A2R8BJS9)
  glycine + acetyl-CoA = (2S)-2-amino-3-oxobutanoate + CoA [RHEA:20736]
